Organism: Propioniciclava coleopterorum. Proteins placed by automatic annotation (unreviewed entries).

Sub-pathway: 4-methyl-5-(2-phosphoethyl)-thiazole from 5-(2-hydroxyethyl)-4-methylthiazole
Step 1 of 1: hydroxyethylthiazole kinase (EC 2.7.1.50). Genes: G7070_07305 (A0A6G7Y5L2)
  5-(2-hydroxyethyl)-4-methylthiazole + ATP = 4-methyl-5-(2-phosphooxyethyl)-thiazole + ADP + H(+) [RHEA:24212]

Pathway: thiamine diphosphate biosynthesis (cofactor biosynthesis) in Propioniciclava coleopterorum.
